Organism: Halorubrum trapanicum. Proteins placed by automatic annotation (unreviewed entries).

Sub-pathway: L-alanine and anthranilate from L-kynurenine
Step 1 of 1: kynureninase (EC 3.7.1.3). Genes: J2744_001315 (A0A8J7UM08)
  L-kynurenine + H2O = anthranilate + L-alanine + H(+) [RHEA:16813]
  3-hydroxy-L-kynurenine + H2O = 3-hydroxyanthranilate + L-alanine + H(+) [RHEA:25143]

Pathway: L-kynurenine degradation (amino-acid degradation) in Halorubrum trapanicum.
